Cell wall organisation > hemicellulose > xylan > biosynthesis
Brassica oleracea, MapMan bin assignment (PLAZA 5.0)

Identifier: 21.2.2.1
Parent bin: Cell wall organisation > hemicellulose > xylan
Child terms with annotated genes: Cell wall organisation > hemicellulose > xylan > biosynthesis > galacturonosyltransferase (16); Cell wall organisation > hemicellulose > xylan > biosynthesis > glucuronosyltransferase activities (12); Cell wall organisation > hemicellulose > xylan > biosynthesis > xylosyltransferase activities (9)

Cell wall organisation > hemicellulose > xylan > biosynthesis > galacturonosyltransferase (16):
BolC6t38004H, BolC8t52833H, BolC2t09892H, BolC8t49557H, BolC6t39472H, BolC7t44247H, BolC7t45108H, BolC7t42524H, BolC9t53310H, BolC5t29756H, BolC5t34754H, BolC1t05634H, BolC5t30473H, BolC3t16486H, BolC3t16088H, BolC8t51322H

Cell wall organisation > hemicellulose > xylan > biosynthesis > glucuronosyltransferase activities (12):
BolC1t04519H BolC5t30731H BolC3t13730H BolC9t55344H BolC8t52499H BolC4t23843H BolC4t27252H BolC9t58240H BolC3t20968H BolC1t00512H BolC8t49725H BolC8t48879H

Cell wall organisation > hemicellulose > xylan > biosynthesis > xylosyltransferase activities (9):
BolC3t19691H BolC3t18780H BolC4t28066H BolC4t22679H BolC3t19670H BolC7t42279H BolC1t00183H BolC7t42967H BolC7t42273H
